Organism: Rattus norvegicus (translated from human by orthology)
Evidence: text mining, prediction, high-throughput screens or automatic expansion of pathway diagrams; not curated as such by hand

Text-mined or predicted regulation:
Ascl1 (Achaete-scute homolog 1) induces transcription of [this gene product] [ExTRI; PMID 16882982]
Esr2 induces transcription of [this gene product] [ExTRI; PMID 20155458]
Ezh2 induces transcription of [this gene product] [ExTRI; PMID 23933322]
Transcription factors without a cited paper, each regulates transcription of [this gene product]: A0A8I5ZMQ8, A6IHU9, Egr1, Fos, Gata3, Prdm14, Runx1, Tfap2c, Tp53 [PAZAR, DoRothEA confidence D]; A6IBW0, Cebpb, Jund, Myc, Sirt6, Spi1, Tal1 [ENCODE-distal]; A6IXY6, Hnf4g, Sp1 [ENCODE-proximal]; A6JX14, Atf4, Cdx2, Gata6, Hhex, Irf1, Mbd4, Zfp658 [ReMap, DoRothEA confidence D]; A6K7B1 [ENCODE-proximal, ReMap, DoRothEA confidence D]; Ep300, Jun [ENCODE-distal, ENCODE-proximal]; Foxa1 [ENCODE-proximal, PAZAR, DoRothEA confidence D]; Gata2 [ENCODE-distal, PAZAR, DoRothEA confidence D]; Hnf4a [ENCODE-proximal, HOCOMOCO, PAZAR, DoRothEA confidence C]; Mitf [ARACNe-GTEx, PAZAR, DoRothEA confidence D]

Target: Hnmt
Identifier: Q01984
Protein name: Histamine N-methyltransferase